Organism: Thermococcus aciditolerans. Proteins placed by automatic annotation (unreviewed entries).

Sub-pathway: 5-amino-6-(D-ribitylamino)uracil from GTP
Step 1 of 4: GTP cyclohydrolase II (EC 3.5.4.25). Genes: ribA (FPV09_02885, A0A5C0SKD6)
  GTP + 4 H2O = 2,5-diamino-6-hydroxy-4-(5-phosphoribosylamino)-pyrimidine + formate + 2 phosphate + 3 H(+) [RHEA:23704]

Sub-pathway: riboflavin from 2-hydroxy-3-oxobutyl phosphate and 5-amino-6-(D-ribitylamino)uracil
Step 1 of 2: 6,7-dimethyl-8-ribityllumazine synthase (EC 2.5.1.78). Genes: ribH (FPV09_02890, A0A5C0SKH5)
  (2S)-2-hydroxy-3-oxobutyl phosphate + 5-amino-6-(D-ribitylamino)uracil = 6,7-dimethyl-8-(1-D-ribityl)lumazine + phosphate + 2 H2O + H(+) [RHEA:26152]

Not placed at a step:
Other members. Genes: ribD (FPV09_02875, A0A5C0SLB1)

Pathway: riboflavin biosynthesis (cofactor biosynthesis) in Thermococcus aciditolerans.
